Organism: Davidia involucrata
Source: MapMan bin assignment (PLAZA 5.0)

Genes assigned to this bin (1):
- Dinv19467

MapMan bin: RNA processing > RNA modification > histidine-tRNA maturation > histidine-tRNA guanylyltransferase (ICA)
Identifier: 16.5.10.1
Parent bin: RNA processing > RNA modification > histidine-tRNA maturation
